A KEGG organism pathway
Organism: Mycobacterium lepromatosis (Prokaryotes > Bacteria > Actinomycetota > Mycobacterium)
Projected from a reference pathway through KEGG orthologs, so not all of it need apply to this organism.

## Genes
  wecA (MLPF_1557): undecaprenyl-phosphate alpha-N-acetylglucosaminyl 1-phosphate transferase [K02851; EC 2.7.8.33, 2.7.8.35]

The pathway described above: Exopolysaccharide biosynthesis - Mycobacterium lepromatosis
KEGG pathway mlm00543
Class: Metabolism > Glycan biosynthesis and metabolism

Extracellular polysaccharides or exopolysaccharides (EPS) are diverse macromolecules synthesized by microorganisms and secreted into the surrounding environment. Major parts of biofilms for bacterial communities are formed by exopolysaccharides, such as colonic acid, alginate, Psl polysaccharide, poly-N-acetyl-glucosamine and vibrio polysaccharide. Other examples of EPSs include amylovoran and stewartan in plant-pathogenic bacteria, as well as industrially used xanthan.
